Organism: Candidatus Methylospira mobilis. Proteins placed by automatic annotation (unreviewed entries).

Sub-pathway: formate from formaldehyde (H(4)MPT route)
Step 3 of 5: methenyltetrahydromethanopterin cyclohydrolase (EC 3.5.4.27). Genes: mch (F6R98_19020, A0A5Q0BQ84)
  5,10-methenyl-5,6,7,8-tetrahydromethanopterin + H2O = N(5)-formyl-5,6,7,8-tetrahydromethanopterin + H(+) [RHEA:19053]
Step 4 of 5: formylmethanofuran--tetrahydromethanopterin N-formyltransferase (EC 2.3.1.101). Genes: fhcD (F6R98_03265, A0A5Q0BHW9)
  N-formylmethanofuran + 5,6,7,8-tetrahydromethanopterin + H(+) = N(5)-formyl-5,6,7,8-tetrahydromethanopterin + methanofuran [RHEA:18061]

Pathway: formaldehyde degradation (one-carbon metabolism) in Candidatus Methylospira mobilis.
